Organism: Volucribacter psittacicida. Proteins placed by automatic annotation (unreviewed entries).

Sub-pathway: L-cysteine from L-serine
Step 1 of 2: serine O-acetyltransferase (EC 2.3.1.30). Genes: EV694_1080 (A0A4R1FTQ9)
  L-serine + acetyl-CoA = O-acetyl-L-serine + CoA [RHEA:24560]
Step 2 of 2: cysteine synthase (EC 2.5.1.47). Genes: EV694_0010 (A0A4R1G733)
  O-acetyl-L-serine + hydrogen sulfide = L-cysteine + acetate [RHEA:14829]

Pathway: L-cysteine biosynthesis (amino-acid biosynthesis) in Volucribacter psittacicida.
